Organism: Desulforamulus reducens MI-1. Proteins placed by automatic annotation (unreviewed entries).

Sub-pathway: indole and pyruvate from L-tryptophan
Step 1 of 1: tryptophanase (EC 4.1.99.1). Genes: tnaA (Dred_2018, A4J632)
  L-tryptophan + H2O = indole + pyruvate + NH4(+) [RHEA:19553]

Pathway: L-tryptophan degradation via pyruvate pathway (amino-acid degradation) in Desulforamulus reducens MI-1.
